Organism: Sinorhizobium americanum. Proteins placed by automatic annotation (unreviewed entries).

Member: aldose 1-epimerase (EC 5.1.3.3). Genes: galM (SAMCFNEI73_Ch3564, A0A1L3LRV0)
  alpha-D-glucose = beta-D-glucose [RHEA:10264]

Pathway: hexose metabolism (carbohydrate metabolism) in Sinorhizobium americanum.
